Organism: Carica papaya
Source: MapMan bin assignment (PLAZA 5.0)

Genes assigned to this bin (1):
- Cpa.g.sc249.10

MapMan bin: Vesicle trafficking > post-Golgi trafficking > vesicle tethering > GARP/EARP complexes > component VPS52/POK
Identifier: 22.3.4.8.2
Parent bin: Vesicle trafficking > post-Golgi trafficking > vesicle tethering > GARP/EARP complexes
